Protoporphyrin-IX biosynthesis in Cryptobacterium curtum DSM 15641

Class: Porphyrin-containing compound metabolism. Proteins placed by automatic annotation (unreviewed entries).

Sub-pathway: 5-aminolevulinate from L-glutamyl-tRNA(Glu)
Step 1 of 2: glutamyl-tRNA reductase (EC 1.2.1.70). Genes: hemA (Ccur_12380, C7MKX5)
  (S)-4-amino-5-oxopentanoate + tRNA(Glu) + NADP(+) = L-glutamyl-tRNA(Glu) + NADPH + H(+) [RHEA:12344]
Step 2 of 2: glutamate-1-semialdehyde 2,1-aminomutase (EC 5.4.3.8). Genes: hemL (Ccur_12310, C7MKW8)
  (S)-4-amino-5-oxopentanoate = 5-aminolevulinate [RHEA:14265]

Sub-pathway: coproporphyrinogen-III from 5-aminolevulinate
Step 1 of 4: porphobilinogen synthase (EC 4.2.1.24). Genes: Ccur_12340 (C7MKX1)
  2 5-aminolevulinate = porphobilinogen + 2 H2O + H(+) [RHEA:24064]
Step 2 of 4: hydroxymethylbilane synthase (EC 2.5.1.61). Genes: hemC (Ccur_12370, C7MKX4)
  4 porphobilinogen + H2O = hydroxymethylbilane + 4 NH4(+) [RHEA:13185]
